Pathway: Glycerophospholipid metabolism - Janthinobacterium sp. HH102
KEGG pathway jah00564
Organism: Janthinobacterium sp. HH102 (Prokaryotes > Bacteria > Betaproteobacteria > Janthinobacterium)
The steps and any description are KEGG's general ones. This genome's genes are matched to them by orthology.
Class: Metabolism > Lipid metabolism

Reactions:
- 1,2-Diacyl-sn-glycerol => Phosphatidate. ATP + 1,2-Diacyl-sn-glycerol <=> ADP + Phosphatidate (R02240, EC 2.7.1.107). Catalysed by diacylglycerol kinase (ATP): dgkA (JAB4_047620).
- Phosphatidylcholine => Choline phosphate + 1,2-Diacyl-sn-glycerol. Phosphatidylcholine + H2O <=> 1,2-Diacyl-sn-glycerol + Choline phosphate (R01312, EC 3.1.4.3). Catalysed by phospholipase C: JAB4_015470.
- sn-Glycerol 3-phosphate <=> Glycerone phosphate. sn-Glycerol 3-phosphate + NAD+ <=> Glycerone phosphate + NADH + H+ (R00842, EC 1.1.1.94). Catalysed by glycerol-3-phosphate dehydrogenase (NAD(P)+): gpsA (JAB4_005570).
- 1-Acyl-sn-glycerol 3-phosphate => Phosphatidate. Phosphatidate + CoA <=> 1-Acyl-sn-glycerol 3-phosphate + Acyl-CoA (R02241, EC 2.3.1.51). Catalysed by 1-acyl-sn-glycerol-3-phosphate acyltransferase: JAB4_051340, JAB4_051480.
- sn-Glycerol 3-phosphate <=> Glycerone phosphate. sn-Glycerol 3-phosphate + NADP+ <=> Glycerone phosphate + NADPH + H+ (R00844, EC 1.1.1.94). Catalysed by glycerol-3-phosphate dehydrogenase (NAD(P)+): gpsA.
- sn-Glycerol 3-phosphate <=> Glycerone phosphate. sn-Glycerol 3-phosphate + FAD <=> Glycerone phosphate + FADH2 (R00848, EC 1.1.5.3). Catalysed by glycerol-3-phosphate dehydrogenase: JAB4_021980, glpD (JAB4_039630).
- sn-Glycerol 3-phosphate => 1-Acyl-sn-glycerol 3-phosphate. Acyl phosphate + sn-Glycerol 3-phosphate <=> 1-Acyl-sn-glycerol 3-phosphate + Orthophosphate (R12241, EC 2.3.1.275). Catalysed by acyl phosphate:glycerol-3-phosphate acyltransferase: plsY (JAB4_050520).
- Phosphatidylethanolamine => Ethanolamine phosphate + 1,2-Diacyl-sn-glycerol. Phosphatidylethanolamine + H2O <=> 1,2-Diacyl-sn-glycerol + Ethanolamine phosphate (R02052, EC 3.1.4.3). Catalysed by phospholipase C: JAB4_015470.
- Phosphatidylglycerol => 1,2-Diacyl-sn-glycerol + 1,2-Diacyl-sn-glycerol. Phosphatidylglycerol + H2O <=> 1,2-Diacyl-sn-glycerol + sn-Glycerol 3-phosphate (R02027, EC 3.1.4.3). Catalysed by phospholipase C: JAB4_015470.

Modules complete in this genome:
- Phosphatidylethanolamine (PE) biosynthesis, PA => PS => PE (M00093)
